# Inositol phosphate metabolism - Ruminococcus torques
KEGG pathway rto00562
Organism: Ruminococcus torques (Prokaryotes > Bacteria > Clostridia > Mediterraneibacter)
Genes are placed on KEGG's reference pathway by orthology. The organism may not use every step.
Class: Metabolism > Carbohydrate metabolism

Reactions
- 1D-myo-Inositol 3-phosphate => myo-Inositol. 1D-myo-Inositol 3-phosphate + H2O <=> myo-Inositol + Orthophosphate (R01187, EC 3.1.3.25). Catalysed by myo-inositol-1(or 4)-monophosphatase: RTO_29960.
- Inositol 1-phosphate => myo-Inositol. Inositol 1-phosphate + H2O <=> myo-Inositol + Orthophosphate (R01185, EC 3.1.3.25). Catalysed by myo-inositol-1(or 4)-monophosphatase: RTO_29960.
- 3D-3,5/4-Trihydroxycyclohexane-1,2-dione => 5-Deoxy-D-glucuronate. 3D-3,5/4-Trihydroxycyclohexane-1,2-dione + H2O <=> 5-Deoxy-D-glucuronate (R08603, EC 3.7.1.22). Catalysed by 3D-(3,5/4)-trihydroxycyclohexane-1,2-dione acylhydrolase (decyclizing): RTO_09260.
- Glycerone phosphate => D-Glyceraldehyde 3-phosphate. D-Glyceraldehyde 3-phosphate <=> Glycerone phosphate (R01015, EC 5.3.1.1). Catalysed by triosephosphate isomerase (TIM): RTO_17460.
- myo-Inositol 4-phosphate => myo-Inositol. myo-Inositol 4-phosphate + H2O <=> myo-Inositol + Orthophosphate (R01186, EC 3.1.3.25). Catalysed by myo-inositol-1(or 4)-monophosphatase: RTO_29960.
